Organism: Crocodylus porosus. Proteins placed by automatic annotation (unreviewed entries).

Member: gamma-glutamyltransferase (EC 2.3.2.2); glutathione gamma-glutamate hydrolase (EC 3.4.19.13). Genes: GGT7 (A0A7M4F3B8)
  an N-terminal (5-L-glutamyl)-[peptide] + an alpha-amino acid = 5-L-glutamyl amino acid + an N-terminal L-alpha-aminoacyl-[peptide] [RHEA:23904]
  an S-substituted glutathione + H2O = an S-substituted L-cysteinylglycine + L-glutamate [RHEA:59468]
  glutathione + H2O = L-cysteinylglycine + L-glutamate [RHEA:28807]
Member: glutathione gamma-glutamate hydrolase (EC 3.4.19.13); gamma-glutamyltransferase (EC 2.3.2.2). Genes: GGT1 (A0A7M4E171)
  glutathione + H2O = L-cysteinylglycine + L-glutamate [RHEA:28807]
  an N-terminal (5-L-glutamyl)-[peptide] + an alpha-amino acid = 5-L-glutamyl amino acid + an N-terminal L-alpha-aminoacyl-[peptide] [RHEA:23904]
  an S-substituted glutathione + H2O = an S-substituted L-cysteinylglycine + L-glutamate [RHEA:59468]
Member: glutathione gamma-glutamate hydrolase (EC 3.4.19.13); gamma-glutamyltransferase (EC 2.3.2.2). Genes: GGT1 (A0A7M4FRW3)
  glutathione + H2O = L-cysteinylglycine + L-glutamate [RHEA:28807]
  an S-substituted glutathione + H2O = an S-substituted L-cysteinylglycine + L-glutamate [RHEA:59468]
  an N-terminal (5-L-glutamyl)-[peptide] + an alpha-amino acid = 5-L-glutamyl amino acid + an N-terminal L-alpha-aminoacyl-[peptide] [RHEA:23904]
Member: glutathione gamma-glutamate hydrolase (EC 3.4.19.13); gamma-glutamyltransferase (EC 2.3.2.2); leukotriene-C4 hydrolase (EC 3.4.19.14). Genes: GGT5 (A0A7M4E138)
  an S-substituted glutathione + H2O = an S-substituted L-cysteinylglycine + L-glutamate [RHEA:59468]
  an N-terminal (5-L-glutamyl)-[peptide] + an alpha-amino acid = 5-L-glutamyl amino acid + an N-terminal L-alpha-aminoacyl-[peptide] [RHEA:23904]
  glutathione + H2O = L-cysteinylglycine + L-glutamate [RHEA:28807]
  leukotriene C4 + H2O = leukotriene D4 + L-glutamate [RHEA:31563]
  S-[(2E,6E,10E)-geranylgeranyl]-L-glutathione + H2O = S-[(2E,6E,10E)-geranylgeranyl]-L-cysteinylglycine + L-glutamate [RHEA:65120]

Pathway: glutathione metabolism (sulfur metabolism) in Crocodylus porosus.
